Vegetative structure development

Organism: Oryza brachyantha
Source: Plant Reactome R-OBR-9031670; GO: developmental vegetative growth (GO:0080186)

Inferred computationally, by protein orthology, from the curated rice pathway; names of forms and residue numbers follow that pathway's proteins.

Part of: Growth and developmental processes
Sub-pathways:
- Root structure development

Genes (sub-pathways included) (35): GATB, LOC102699789, LOC102702542, LOC102708847, LOC102709287, LOC102710074, LOC102710439, LOC102711038, LOC102711753, LOC102711944, LOC102712141, LOC102713175, LOC102713923, LOC102714032, LOC102716765, LOC102716984, LOC102717837, OB01G18840, OB01G40150, OB01G45130, OB01G46500, OB01G49020, OB01G49150, OB02G23330, OB02G28370, OB02G42070, OB0313G10010, OB03G34660, OB04G24640, OB05G13370, OB05G22940, OB05G35460, OB06G13300, OB09G21190, OB10G26850